1-deoxy-D-xylulose 5-phosphate biosynthesis in Methylobacterium variabile

Class: Metabolic intermediate biosynthesis. Proteins placed by automatic annotation (unreviewed entries).

Other members. Genes: VQ02_30980 (A0A0J6S580)
